Lipopolysaccharide biosynthesis - Pseudomonas danubii JDS02PS016
KEGG pathway pdan00540
Organism: Pseudomonas danubii JDS02PS016
Derived from the reference map by orthology, which does not show that the pathway is active here.
Only part of this genome's gene assignments is listed here.
Class: Metabolism > Glycan biosynthesis and metabolism

KDO2-lipid A biosynthesis, Raetz pathway, LpxL-LpxM type (module M00060, partly present):
Step 1: UDP-N-acetyl-alpha-D-glucosamine => UDP-3-O-(3-hydroxytetradecanoyl)-N-acetylglucosamine. (3R)-3-Hydroxytetradecanoyl-[acyl-carrier protein] + UDP-N-acetyl-alpha-D-glucosamine <=> Acyl-carrier protein + UDP-3-O-(3-hydroxytetradecanoyl)-N-acetylglucosamine (R04567, EC 2.3.1.129). Catalysed by UDP-N-acetylglucosamine acyltransferase: lpxA (PFZ56_11710).
Step 2: UDP-3-O-(3-hydroxytetradecanoyl)-N-acetylglucosamine => UDP-3-O-(3-hydroxytetradecanoyl)-D-glucosamine. UDP-3-O-(3-hydroxytetradecanoyl)-N-acetylglucosamine + H2O <=> UDP-3-O-(3-hydroxytetradecanoyl)-D-glucosamine + Acetate (R04587, EC 3.5.1.108). Catalysed by UDP-3-O-[3-hydroxymyristoyl] N-acetylglucosamine deacetylase: lpxC (PFZ56_29985).
Step 3: UDP-3-O-(3-hydroxytetradecanoyl)-D-glucosamine => UDP-2,3-bis(3-hydroxytetradecanoyl)glucosamine. Reaction R04550.
Step 4: UDP-2,3-bis(3-hydroxytetradecanoyl)glucosamine => Lipid X. Reaction R04549.
Step 5: UDP-2,3-bis(3-hydroxytetradecanoyl)glucosamine + Lipid X => Lipid A disaccharide. UDP-2,3-bis(3-hydroxytetradecanoyl)glucosamine + Lipid X <=> UDP + Lipid A disaccharide (R04606, EC 2.4.1.182). Catalysed by lipid-A-disaccharide synthase: lpxB (PFZ56_11715).
Step 6: Lipid A disaccharide => 2,3,2'3'-Tetrakis(3-hydroxytetradecanoyl)-D-glucosaminyl-1,6-beta-D-glucosamine 1,4'-bisphosphate. ATP + Lipid A disaccharide <=> ADP + 2,3,2'3'-Tetrakis(3-hydroxytetradecanoyl)-D-glucosaminyl-1,6-beta-D-glucosamine 1,4'-bisphosphate (R04657, EC 2.7.1.130). Catalysed by tetraacyldisaccharide 4'-kinase: lpxK (PFZ56_14670).
Step 7: 2,3,2'3'-Tetrakis(3-hydroxytetradecanoyl)-D-glucosaminyl-1,6-beta-D-glucosamine 1,4'-bisphosphate => 3-Deoxy-D-manno-octulosonyl-lipid IV(A). 2,3,2'3'-Tetrakis(3-hydroxytetradecanoyl)-D-glucosaminyl-1,6-beta-D-glucosamine 1,4'-bisphosphate + CMP-3-deoxy-D-manno-octulosonate <=> 3-Deoxy-D-manno-octulosonyl-lipid IV(A) + CMP (R04658, EC 2.4.99.12). Catalysed by 3-deoxy-D-manno-octulosonic-acid transferase: waaA (PFZ56_08505).
Step 8: 3-Deoxy-D-manno-octulosonyl-lipid IV(A) => KDO2-lipid IVA. 3-Deoxy-D-manno-octulosonyl-lipid IV(A) + CMP-3-deoxy-D-manno-octulosonate <=> KDO2-lipid IVA + CMP (R05074, EC 2.4.99.13). Catalysed by 3-deoxy-D-manno-octulosonic-acid transferase: waaA.
Step 9: KDO2-lipid IVA => Lauroyl-KDO2-lipid IV(A). Reaction R05146.
Step 10: Lauroyl-KDO2-lipid IV(A) => KDO2-lipid A. Reaction R05075.

Further reactions:
* 3-Deoxy-D-manno-octulosonyl-lipid IV(A) + CMP-3-deoxy-D-manno-octulosonate <=> Di[3-deoxy-D-manno-octulosonyl]-lipid IV(A) + CMP (R06285, EC 2.4.99.13). Catalysed by 3-deoxy-D-manno-octulosonic-acid transferase: waaA.
